Others in Corynebacterium glucuronolyticum ATCC 51866
Subsystem of AGORA2 Corynebacterium glucuronolyticum ATCC 51866, a genome-scale metabolic model of Corynebacterium glucuronolyticum ATCC 51866, version 2.01. It holds 4 reactions and 16 genes.

1. NADH:asparagusate oxidoreductase
   Asparagusate + H+ + NADH ⇌ 3-Mercapto-2-mercaptomethylpropanoate + NAD+  (cytosol)
   Genes: WP_005395658.1

2. NADPH protein-disulfide oxidoreductase
   NADP+ + Protein dithiol ⇌ H+ + NADPH + Protein disulfide  (cytosol)
   Genes: HMPREF0293_RS10805 or HMPREF0293_RS10505 or HMPREF0293_RS10895 or HMPREF0293_RS09890 or HMPREF0293_RS06055 or HMPREF0293_RS07515 or HMPREF0293_RS12200 or HMPREF0293_RS01515 or HMPREF0293_RS03200

3. triphosphoribosyl-dephospho-CoA synthase
   ATP + Dephospho-CoA + H+ ⇌ Adenine + 2-(5-triphosphoribosyl)-3-dephospho-CoA  (cytosol)
   Genes: WP_005390953.1 or WP_034989304.1 or HMPREF0293_RS07685 or HMPREF0293_RS00020 or HMPREF0293_RS04350

4. Peptide-methionine thioredoxin-disulfide S-oxidoreductase
   H2O + Peptide-L-methionine + Oxidized thioredoxin ⇌ Peptide-L-methionine (R)-S-oxide + Reduced thioredoxin  (cytosol)
   Genes: HMPREF0293_RS04640